Organism: Dothistroma septosporum NZE10. Proteins placed by automatic annotation (unreviewed entries).

Sub-pathway: nicotinate D-ribonucleotide from nicotinate
Step 1 of 1: nicotinate phosphoribosyltransferase (EC 6.3.4.21). Genes: DOTSEDRAFT_48875 (N1Q157)
  5-phospho-alpha-D-ribose 1-diphosphate + nicotinate + ATP + H2O = nicotinate beta-D-ribonucleotide + ADP + phosphate + diphosphate [RHEA:36163]

Sub-pathway: quinolinate from L-kynurenine
Step 1 of 3: kynurenine 3-monooxygenase (EC 1.14.13.9). Genes: BNA4 (DOTSEDRAFT_67888, N1PZP3)
  L-kynurenine + NADPH + O2 + H(+) = 3-hydroxy-L-kynurenine + NADP(+) + H2O [RHEA:20545]
Step 2 of 3: kynureninase (EC 3.7.1.3). Genes: BNA5 (DOTSEDRAFT_72683, M2YN19)
  L-kynurenine + H2O = anthranilate + L-alanine + H(+) [RHEA:16813]
  3-hydroxy-L-kynurenine + H2O = 3-hydroxyanthranilate + L-alanine + H(+) [RHEA:25143]
Step 3 of 3: 3-hydroxyanthranilate 3,4-dioxygenase (EC 1.13.11.6). Genes: BNA1 (DOTSEDRAFT_75729, N1PDI0)
  3-hydroxyanthranilate + O2 = (2Z,4Z)-2-amino-3-carboxymuconate 6-semialdehyde [RHEA:17953]

Sub-pathway: nicotinate D-ribonucleotide from quinolinate
Step 1 of 1: nicotinate-nucleotide diphosphorylase (carboxylating) (EC 2.4.2.19). Genes: DOTSEDRAFT_74751 (N1PCI3)
  nicotinate beta-D-ribonucleotide + CO2 + diphosphate = quinolinate + 5-phospho-alpha-D-ribose 1-diphosphate + 2 H(+) [RHEA:12733]

Sub-pathway: deamido-NAD(+) from nicotinate D-ribonucleotide
Step 1 of 1: nicotinate-nucleotide adenylyltransferase (EC 2.7.7.18); nicotinamide-nucleotide adenylyltransferase (EC 2.7.7.1). Genes: DOTSEDRAFT_165651 (N1Q4R6)
  nicotinate beta-D-ribonucleotide + ATP + H(+) = deamido-NAD(+) + diphosphate [RHEA:22860]
  beta-nicotinamide D-ribonucleotide + ATP + H(+) = diphosphate + NAD(+) [RHEA:21360]

Sub-pathway: NAD(+) from deamido-NAD(+) (L-Gln route)
Step 1 of 1: NAD(+) synthase (glutamine-hydrolyzing) (EC 6.3.5.1). Genes: DOTSEDRAFT_56743 (M2YKD4)
  deamido-NAD(+) + L-glutamine + ATP + H2O = L-glutamate + AMP + diphosphate + NAD(+) + H(+) [RHEA:24384]

Pathway: NAD(+) biosynthesis (cofactor biosynthesis) in Dothistroma septosporum NZE10.
